IMP biosynthesis via salvage pathway in Chloroherpeton thalassium ATCC 35110

Class: Purine metabolism. Proteins placed by automatic annotation (unreviewed entries).

Sub-pathway: IMP from hypoxanthine
Step 1 of 1: hypoxanthine phosphoribosyltransferase (EC 2.4.2.8). Genes: Ctha_1467 (B3QRX3)
  GMP + diphosphate = guanine + 5-phospho-alpha-D-ribose 1-diphosphate [RHEA:25424]
  IMP + diphosphate = hypoxanthine + 5-phospho-alpha-D-ribose 1-diphosphate [RHEA:17973]
